Pathway: Glycosphingolipid biosynthesis - lacto and neolacto series - Alligator mississippiensis (American alligator)
KEGG pathway amj00601
Organism: Alligator mississippiensis (American alligator) (Eukaryotes > Animals > Reptiles > Crocodylia)
Derived from the reference map by orthology, which does not show that the pathway is active here.
Class: Metabolism > Glycan biosynthesis and metabolism

[Glycosphingolipid biosynthesis, lacto-series, LacCer => Lc4Cer (module M00070, complete in this genome)]
(1) Lactosylceramide => Lc3Cer. UDP-N-acetyl-D-glucosamine + Lactosylceramide <=> UDP + Lc3Cer (R05971, EC 2.4.1.206). Catalysed by beta-1,3-N-acetylglucosaminyltransferase 5: B3GNT5 (102563242).
(2) Lc3Cer => Lc4Cer. UDP-D-galactose + Lc3Cer <=> UDP + Lc4Cer (R06006, EC 2.4.1.86). Catalysed by beta-1,3-galactosyltransferase 5: B3GALT5 (102559538); beta-1,3-galactosyltransferase 1: B3GALT1 (102568197); beta-1,3-galactosyltransferase 2: B3GALT2 (102565495).

[Further reactions]
* Lc3Cer => Paragloboside. UDP-D-galactose + Lc3Cer <=> UDP + Paragloboside (R05977, EC 2.4.1.275, 2.4.1.-). Catalysed by beta-1,4-galactosyltransferase 1: B4GALT1 (102559129); beta-1,4-galactosyltransferase 2: B4GALT2 (102558168); beta-1,4-galactosyltransferase 3: 102572436; beta-1,4-galactosyltransferase 4: B4GALT4 (102569919).
* Lc4Cer => 3'-isoLM1. CMP-N-acetylneuraminate + Lc4Cer <=> CMP + 3'-isoLM1 (R06153, EC 2.4.3.6). Catalysed by N-acetyllactosaminide alpha-2,3-sialyltransferase (sialyltransferase 6): ST3GAL3 (102570899); beta-galactoside alpha-2,3-sialyltransferase (sialyltransferase 4C): ST3GAL4 (102564632).
* 3'-isoLM1 => Fuc-3'-isoLM1. GDP-L-fucose + 3'-isoLM1 <=> GDP + Fuc-3'-isoLM1 (R06165, EC 2.4.1.65). Catalysed by galactoside 3(4)-fucosyltransferase 3: FUT3 (102561627).
* Lc4Cer => Fuc-Lc4Cer. GDP-L-fucose + Lc4Cer <=> GDP + Fuc-Lc4Cer (R06155, EC 2.4.1.65). Catalysed by galactoside 3(4)-fucosyltransferase 3: FUT3.
* Lc4Cer => IV2Fuc-Lc4Cer. GDP-L-fucose + Lc4Cer <=> GDP + IV2Fuc-Lc4Cer (R06156, EC 2.4.1.69). Catalysed by galactoside 2-L-fucosyltransferase 1/2: 102565316, FUT2 (102575664), 102577364.
* IV2Fuc-Lc4Cer => IV2Fuc,III4Fuc-Lc4Cer. GDP-L-fucose + IV2Fuc-Lc4Cer <=> GDP + IV2Fuc,III4Fuc-Lc4Cer (R06163, EC 2.4.1.65). Catalysed by galactoside 3(4)-fucosyltransferase 3: FUT3.
* Type IA glycolipid => ALeb glycolipid. GDP-L-fucose + Type IA glycolipid <=> GDP + ALeb glycolipid (R06162, EC 2.4.1.65). Catalysed by galactoside 3(4)-fucosyltransferase 3: FUT3.
* Type IB glycolipid => BLeb glycolipid. GDP-L-fucose + Type IB glycolipid <=> GDP + BLeb glycolipid (R06164, EC 2.4.1.65). Catalysed by galactoside 3(4)-fucosyltransferase 3: FUT3.
* (Gal)3 (Glc)1 (GlcNAc)1 (Cer)1 => Type IB glycolipid. GDP-L-fucose + G00038 <=> GDP + Type IB glycolipid (R06170, EC 2.4.1.69). Catalysed by galactoside 2-L-fucosyltransferase 1/2: 102565316, FUT2, 102577364.
* Paragloboside => nLc5Cer. UDP-N-acetyl-D-glucosamine + Paragloboside <=> UDP + nLc5Cer (R05975, EC 2.4.1.149). Catalysed by N-acetyllactosaminide beta-1,3-N-acetylglucosaminyltransferase: B3GNT2 (102573235); beta-1,3-N-acetylglucosaminyltransferase 3: B3GNT3 (106737906); beta-1,3-N-acetylglucosaminyltransferase 4: B3GNT4 (102572682).
* nLc5Cer => nLc6Cer. UDP-D-galactose + nLc5Cer <=> UDP + nLc6Cer (R06033, EC 2.4.1.-). Catalysed by beta-1,4-galactosyltransferase 1: B4GALT1; beta-1,4-galactosyltransferase 3: 102572436; beta-1,4-galactosyltransferase 4: B4GALT4.
* nLc6Cer => nLc7Cer. UDP-N-acetyl-D-glucosamine + nLc6Cer <=> UDP + nLc7Cer (R05974, EC 2.4.1.149). Catalysed by N-acetyllactosaminide beta-1,3-N-acetylglucosaminyltransferase: B3GNT2; beta-1,3-N-acetylglucosaminyltransferase 3: B3GNT3.
* nLc6Cer => VI2Fuc-nLc6. GDP-L-fucose + nLc6Cer <=> GDP + VI2Fuc-nLc6 (R06035, EC 2.4.1.69). Catalysed by galactoside 2-L-fucosyltransferase 1/2: 102565316, FUT2, 102577364.
* VI2Fuc-nLc6 => (Gal)3 (Glc)1 (GlcNAc)2 (LFuc)2 (Cer)1. GDP-L-fucose + VI2Fuc-nLc6 <=> GDP + G00081 (R06076, EC 2.4.1.152, 2.4.1.65). Catalysed by galactoside 3(4)-fucosyltransferase 3: FUT3; 4-galactosyl-N-acetylglucosaminide 3-alpha-L-fucosyltransferase: FUT9 (102560865); galactoside alpha-1,3-fucosyltransferase 4: FUT4 (102568849).
* (Gal)3 (Glc)1 (GlcNAc)2 (LFuc)2 (Cer)1 => Trifucosyl Lewis y. GDP-L-fucose + G00081 <=> GDP + Trifucosyl Lewis y (R06227, EC 2.4.1.152, 2.4.1.65, 2.4.1.-). Catalysed by galactoside 3(4)-fucosyltransferase 3: FUT3; 4-galactosyl-N-acetylglucosaminide 3-alpha-L-fucosyltransferase: FUT9; galactoside alpha-1,3-fucosyltransferase 4: FUT4.
* nLc6Cer => VI3NeuAc-nLc6Cer. CMP-N-acetylneuraminate + nLc6Cer <=> CMP + VI3NeuAc-nLc6Cer (R06037, EC 2.4.3.6). Catalysed by N-acetyllactosaminide alpha-2,3-sialyltransferase (sialyltransferase 10): ST3GAL6 (102570018).
* nLc6Cer => V3Fuc-nLc6Cer. GDP-L-fucose + nLc6Cer <=> GDP + V3Fuc-nLc6Cer (R06038, EC 2.4.1.152, 2.4.1.65, 2.4.1.-). Catalysed by galactoside 3(4)-fucosyltransferase 3: FUT3; 4-galactosyl-N-acetylglucosaminide 3-alpha-L-fucosyltransferase: FUT9; galactoside alpha-1,3-fucosyltransferase 4: FUT4.
* V3Fuc-nLc6Cer => V3Fuc,III3Fuc-nLc6Cer. GDP-L-fucose + V3Fuc-nLc6Cer <=> GDP + V3Fuc,III3Fuc-nLc6Cer (R06221, EC 2.4.1.152, 2.4.1.65, 2.4.1.-). Catalysed by galactoside 3(4)-fucosyltransferase 3: FUT3; 4-galactosyl-N-acetylglucosaminide 3-alpha-L-fucosyltransferase: FUT9; galactoside alpha-1,3-fucosyltransferase 4: FUT4.
* nLc6Cer => (Gal)3 (Glc)1 (GlcNAc)3 (Cer)1. UDP-N-acetyl-D-glucosamine + nLc6Cer <=> UDP + G00077 (R06189, EC 2.4.1.150). Catalysed by N-acetyllactosaminide beta-1,6-N-acetylglucosaminyltransferase: GCNT2 (102575341).
* nLc6Cer => III3Fuc-nLc6Cer. GDP-L-fucose + nLc6Cer <=> GDP + III3Fuc-nLc6Cer (R06230, EC 2.4.1.152, 2.4.1.65, 2.4.1.-). Catalysed by galactoside 3(4)-fucosyltransferase 3: FUT3; 4-galactosyl-N-acetylglucosaminide 3-alpha-L-fucosyltransferase: FUT9; galactoside alpha-1,3-fucosyltransferase 4: FUT4.
* IV3Gala-nLc4-Cer => Type II B antigen. GDP-L-fucose + IV3Gala-nLc4-Cer <=> GDP + Type II B antigen (R06027, EC 2.4.1.-). Catalysed by galactoside 2-L-fucosyltransferase 1/2: 102565316, FUT2, 102577364.
* Type II B antigen => III3,IV2Fuca,IV3Gala-nLc4-Cer. Type II B antigen + GDP-L-fucose <=> III3,IV2Fuca,IV3Gala-nLc4-Cer + GDP (R13174, EC 2.4.1.65). Catalysed by galactoside 3(4)-fucosyltransferase 3: FUT3.
* Paragloboside => IV2Fuc-nLc4Cer. GDP-L-fucose + Paragloboside <=> GDP + IV2Fuc-nLc4Cer (R06024, EC 2.4.1.69). Catalysed by galactoside 2-L-fucosyltransferase 1/2: 102565316, FUT2, 102577364.
* IV2Fuc-nLc4Cer => III3,IV2Fuc-nLc4Cer. GDP-L-fucose + IV2Fuc-nLc4Cer <=> GDP + III3,IV2Fuc-nLc4Cer (R06095, EC 2.4.1.152, 2.4.1.65, 2.4.1.-). Catalysed by galactoside 3(4)-fucosyltransferase 3: FUT3; 4-galactosyl-N-acetylglucosaminide 3-alpha-L-fucosyltransferase: FUT9; galactoside alpha-1,3-fucosyltransferase 4: FUT4.
* Type II A antigen => III3,IV2Fuca,IV3GalNAca-nLc4-Cer. Type II A antigen + GDP-L-fucose <=> III3,IV2Fuca,IV3GalNAca-nLc4-Cer + GDP (R13173, EC 2.4.1.65). Catalysed by galactoside 3(4)-fucosyltransferase 3: FUT3.
* Paragloboside => III3Fuc-nLc4Cer. GDP-L-fucose + Paragloboside <=> GDP + III3Fuc-nLc4Cer (R06025, EC 2.4.1.152, 2.4.1.65, 2.4.1.-). Catalysed by galactoside 3(4)-fucosyltransferase 3: FUT3; 4-galactosyl-N-acetylglucosaminide 3-alpha-L-fucosyltransferase: FUT9; galactoside alpha-1,3-fucosyltransferase 4: FUT4.
* Paragloboside => Sialyl-3-paragloboside. CMP-N-acetylneuraminate + Paragloboside <=> CMP + Sialyl-3-paragloboside (R06026, EC 2.4.3.6). Catalysed by N-acetyllactosaminide alpha-2,3-sialyltransferase (sialyltransferase 10): ST3GAL6.
* Sialyl-3-paragloboside => 3',8'-LD1. CMP-N-acetylneuraminate + Sialyl-3-paragloboside <=> CMP + 3',8'-LD1 (R06032, EC 2.4.3.8). Catalysed by alpha-N-acetylneuraminate alpha-2,8-sialyltransferase (sialyltransferase 8A): ST8SIA1 (102562267).
* Sialyl-3-paragloboside => IV3NeuAc,III3Fuc-nLc4Cer. GDP-L-fucose + Sialyl-3-paragloboside <=> GDP + IV3NeuAc,III3Fuc-nLc4Cer (R06075, EC 2.4.1.65, 2.4.1.-). Catalysed by galactoside 3(4)-fucosyltransferase 3: FUT3; galactoside alpha-1,3-fucosyltransferase 4: FUT4; galactoside alpha-1,3-fucosyltransferase 7: FUT7 (102569315).
* Paragloboside => IV4Gala-nLc4-Cer. UDP-D-galactose + Paragloboside <=> UDP + IV4Gala-nLc4-Cer (R11375, EC 2.4.1.228). Catalysed by lactosylceramide 4-alpha-galactosyltransferase: A4GALT (102568489).
* Paragloboside => PX2. UDP-N-acetyl-D-galactosamine + Paragloboside <=> UDP + PX2 (R11378, EC 2.4.1.79). Catalysed by galactosylgalactosylglucosylceramide beta-D-acetylgalactosaminyltransferase: B3GALNT1 (102574149).
* Gal-TypeIIA glycolipid => Type IIIH glycolipid. GDP-L-fucose + Gal-TypeIIA glycolipid <=> GDP + Type IIIH glycolipid (R06031, EC 2.4.1.69). Catalysed by galactoside 2-L-fucosyltransferase 1/2: 102565316, FUT2, 102577364.
* nLc8Cer => (Gal)4 (Glc)1 (GlcNAc)3 (LFuc)1 (Cer)1. GDP-L-fucose + nLc8Cer <=> GDP + G00084 (R06039, EC 2.4.1.152, 2.4.1.65, 2.4.1.-). Catalysed by galactoside 3(4)-fucosyltransferase 3: FUT3; 4-galactosyl-N-acetylglucosaminide 3-alpha-L-fucosyltransferase: FUT9; galactoside alpha-1,3-fucosyltransferase 4: FUT4.
* (Gal)4 (Glc)1 (GlcNAc)3 (LFuc)1 (Cer)1 => (Gal)4 (Glc)1 (GlcNAc)3 (LFuc)2 (Cer)1. GDP-L-fucose + G00084 <=> GDP + G00085 (R06222, EC 2.4.1.152, 2.4.1.65, 2.4.1.-). Catalysed by galactoside 3(4)-fucosyltransferase 3: FUT3; 4-galactosyl-N-acetylglucosaminide 3-alpha-L-fucosyltransferase: FUT9; galactoside alpha-1,3-fucosyltransferase 4: FUT4.
* (Gal)4 (Glc)1 (GlcNAc)3 (LFuc)2 (Cer)1 => (Gal)4 (Glc)1 (GlcNAc)3 (LFuc)3 (Cer)1. GDP-L-fucose + G00085 <=> GDP + G00086 (R06224, EC 2.4.1.152, 2.4.1.65, 2.4.1.-). Catalysed by galactoside 3(4)-fucosyltransferase 3: FUT3; 4-galactosyl-N-acetylglucosaminide 3-alpha-L-fucosyltransferase: FUT9; galactoside alpha-1,3-fucosyltransferase 4: FUT4.
* (Gal)4 (GalNAc)1 (Glc)1 (GlcNAc)2 (LFuc)1 (Cer)1 => (Gal)4 (GalNAc)1 (Glc)1 (GlcNAc)2 (LFuc)2 (Cer)1. GDP-L-fucose + G00073 <=> GDP + G00074 (R06041, EC 2.4.1.69). Catalysed by galactoside 2-L-fucosyltransferase 1/2: 102565316, FUT2, 102577364.
* GDP-L-fucose + iso-nLc8Cer <=> GDP + Monofucosyllactoisooctaosylceramide (R06085, EC 2.4.1.69). Catalysed by galactoside 2-L-fucosyltransferase 1/2: 102565316, FUT2, 102577364.
* GDP-L-fucose + Monofucosyllactoisooctaosylceramide <=> GDP + G00079 (R06086, EC 2.4.1.69). Catalysed by galactoside 2-L-fucosyltransferase 1/2: 102565316, FUT2, 102577364.
* GDP-L-fucose + iso-nLc8Cer <=> GDP + Monofucosyllactoisooctaosylceramide (R06089, EC 2.4.1.69). Catalysed by galactoside 2-L-fucosyltransferase 1/2: 102565316, FUT2, 102577364.
* GDP-L-fucose + Monofucosyllactoisooctaosylceramide <=> GDP + G00079 (R06090, EC 2.4.1.69). Catalysed by galactoside 2-L-fucosyltransferase 1/2: 102565316, FUT2, 102577364.

[Modules complete in this genome]
* Glycosphingolipid biosynthesis, lacto-series, LacCer => Lc4Cer (M00070)
* Glycosphingolipid biosynthesis, neolacto-series, LacCer => nLc4Cer (M00071)
